Organism: Cucumis sativus
Source: MapMan bin assignment (MapMan store resource 536)

Genes assigned to this bin (3):
- csav3_3g021030
- csav3_5g023920
- csav3_7g030560

MapMan bin: Nutrient uptake > nitrogen assimilation > ammonium assimilation > glutamine synthetase activities > cytosolic glutamine synthetase (GLN1)
Identifier: 25.1.4.1.1
Parent bin: Nutrient uptake > nitrogen assimilation > ammonium assimilation > glutamine synthetase activities
